Organism: Methanofollis formosanus. Proteins placed by automatic annotation (unreviewed entries).

Member: dihydroneopterin aldolase (EC 4.1.2.25). Genes: mptD (E2N92_04195, A0A8G0ZZZ4)
  7,8-dihydroneopterin = 6-hydroxymethyl-7,8-dihydropterin + glycolaldehyde [RHEA:10540]
Member: 2-amino-4-hydroxy-6-hydroxymethyldihydropteridine diphosphokinase (EC 2.7.6.3). Genes: mptE (E2N92_05800, A0A8G1EFN9)
  6-hydroxymethyl-7,8-dihydropterin + ATP = (7,8-dihydropterin-6-yl)methyl diphosphate + AMP + H(+) [RHEA:11412]
Member: GTP cyclohydrolase IV (EC 3.5.4.39). Genes: mptA (E2N92_08380, A0A8G1A106)
  GTP + H2O = 7,8-dihydroneopterin 2',3'-cyclic phosphate + formate + diphosphate + H(+) [RHEA:25860]

Pathway: 5,6,7,8-tetrahydromethanopterin biosynthesis (cofactor biosynthesis) in Methanofollis formosanus.
